L-leucine biosynthesis in Rhizophagus irregularis DAOM 197198w

Class: Amino-acid biosynthesis. Proteins placed by automatic annotation (unreviewed entries).

Sub-pathway: L-leucine from 3-methyl-2-oxobutanoate
Step 3 of 4: 3-isopropylmalate dehydrogenase (EC 1.1.1.85). Genes: RirG_163820 (A0A015KQY3)
  (2R,3S)-3-isopropylmalate + NAD(+) = 4-methyl-2-oxopentanoate + CO2 + NADH [RHEA:32271]
